Organism: Chromohalobacter marismortui. Proteins placed by automatic annotation (unreviewed entries).

Sub-pathway: menaquinol from 1,4-dihydroxy-2-naphthoate
Step 2 of 2: demethylmenaquinone methyltransferase (EC 2.1.1.163); 2-methoxy-6-polyprenyl-1,4-benzoquinol methylase (EC 2.1.1.201). Genes: ubiE (C8E00_102521, A0A4R7NSZ8)
  a 2-demethylmenaquinol + S-adenosyl-L-methionine = a menaquinol + S-adenosyl-L-homocysteine + H(+) [RHEA:42640]
  a 2-methoxy-6-(all-trans-polyprenyl)benzene-1,4-diol + S-adenosyl-L-methionine = a 5-methoxy-2-methyl-3-(all-trans-polyprenyl)benzene-1,4-diol + S-adenosyl-L-homocysteine + H(+) [RHEA:28286]

Pathway: menaquinone biosynthesis (quinol/quinone metabolism) in Chromohalobacter marismortui.
